Organism: Tripterygium wilfordii
Source: MapMan bin assignment (PLAZA 5.0)

Genes assigned to this bin (2):
- TWI15G0411
- TWI63G1774

MapMan bin: Protein homeostasis > ubiquitin-proteasome system > ubiquitin-fold protein deconjugation > ubiquitin deconjugation > UBP deubiquitinase activities > deubiquitinase (UBP24)
Identifier: 19.2.3.1.1.9
Parent bin: Protein homeostasis > ubiquitin-proteasome system > ubiquitin-fold protein deconjugation > ubiquitin deconjugation > UBP deubiquitinase activities
